# RNA processing > messenger ribonucleoparticle (mRNP) export > TREX/THO mRNP trafficking complex > mRNA export adaptor activities > mRNA-binding adaptor (ALY/Tho4)

Organism: Vaccinium macrocarpon
Source: MapMan bin assignment (PLAZA 5.0)

Genes assigned to this bin (4):
vmacro14532, vmacro20131, vmacro07158, vmacro07695

Identifier: 16.10.1.2.1
Parent bin: RNA processing > messenger ribonucleoparticle (mRNP) export > TREX/THO mRNP trafficking complex > mRNA export adaptor activities
